UDP-alpha-D-xylose biosynthesis in Oryza meridionalis

Class: Nucleotide-sugar biosynthesis. Proteins placed by automatic annotation (unreviewed entries).

Sub-pathway: UDP-alpha-D-xylose from UDP-alpha-D-glucuronate
Step 1 of 1: UDP-glucuronate decarboxylase (EC 4.1.1.35). Genes: OMERI01G33610 (A0A0E0CA13), OMERI03G11710 (A0A0E0CYS2)
  UDP-alpha-D-glucuronate + H(+) = UDP-alpha-D-xylose + CO2 [RHEA:23916]

Not placed at a step:
Other members. Genes: OMERI03G11920 (A0A0E0CYV9), OMERI04G06560 (A0A0E0DCD3), OMERI05G12000 (A0A0E0DQH8), OMERI07G22690 (A0A0E0EG35)
